A KEGG organism pathway
Organism: Macrococcus animalis (Prokaryotes > Bacteria > Bacilli > Macrococcus)
Genes are placed on KEGG's reference pathway by orthology. The organism may not use every step.

## Interactions and regulation (reference wiring, genes placed by orthology)
Key: -> activation, -| inhibition, => induced expression, =| repressed expression, --- binding, -+- dissociation, ..> indirect effect, -/- lost interaction, ... state change.
ptsP -> ACMGE9_01660 [ptsH] (phosphorylation)
ACMGE9_01660 [ptsH] -> ACMGE9_12690 [crr]; nagE; ACMGE9_04430 [scrA]; ACMGE9_03545 [bglF]/ACMGE9_09875 [bglF]; the complex of ascF + ACMGE9_12690 [crr]; the complex of treP + ACMGE9_12690 [crr]; the complex of ACMGE9_06465 [lacE] + ACMGE9_06470 [lacF]; the complex of celB + ACMGE9_03970 [celA] + ACMGE9_03960 [celC]; mngA; the complex of ACMGE9_03830 [ulaA]/ACMGE9_10045 [ulaA] + ACMGE9_03840 [ulaC]/ACMGE9_10055 [ulaC] + ACMGE9_03835 [ulaB]/ACMGE9_10050 [ulaB]; ACMGE9_04000 [manP] (phosphorylation)
ACMGE9_12690 [crr] is linked to D-Glucose 6-phosphate (relation type not given)
nagE is linked to N-Acetyl-D-glucosamine 6-phosphate (relation type not given)
ACMGE9_12690 [crr] is linked to Maltose 6'-phosphate/D-Glucose 6-phosphate (relation type not given)
ACMGE9_03545 [bglF]/ACMGE9_09875 [bglF] is linked to Arbutin 6-phosphate/Salicin 6-phosphate (relation type not given)
ACMGE9_04430 [scrA] is linked to Sucrose 6-phosphate (relation type not given)
The complex of ascF + ACMGE9_12690 [crr] is linked to Arbutin 6-phosphate/Salicin 6-phosphate/6-Phospho-beta-D-glucosyl-(1,4)-D-glucose (relation type not given)
ACMGE9_12690 [crr] is linked to N-Acetylmuramic acid 6-phosphate (relation type not given)
The complex of treP + ACMGE9_12690 [crr] is linked to alpha,alpha'-Trehalose 6-phosphate (relation type not given)
ACMGE9_04000 [manP] -> D-Mannose 6-phosphate (phosphorylation)
mngA is linked to 2-O-(6-Phospho-alpha-mannosyl)-D-glycerate (relation type not given)
The complex of ACMGE9_06465 [lacE] + ACMGE9_06470 [lacF] is linked to Lactose 6'-phosphate (relation type not given)
The complex of ACMGE9_03830 [ulaA]/ACMGE9_10045 [ulaA] + ACMGE9_03840 [ulaC]/ACMGE9_10055 [ulaC] + ACMGE9_03835 [ulaB]/ACMGE9_10050 [ulaB] is linked to L-Ascorbate 6-phosphate (relation type not given)
The complex of celB + ACMGE9_03970 [celA] + ACMGE9_03960 [celC] is linked to N,N'-Diacetylchitobiose 6'-phosphate/6-Phospho-beta-D-glucosyl-(1,4)-D-glucose (relation type not given)
ACMGE9_01660 [ptsH] -> ACMGE9_03065 [fruA] (phosphorylation)
D-Glucose is linked to ACMGE9_12690 [crr] (relation type not given)
pfkB is linked to beta-D-Fructose 1,6-bisphosphate (relation type not given)
N-Acetyl-D-glucosamine is linked to nagE (relation type not given)
Maltose/D-Glucose is linked to ACMGE9_12690 [crr] (relation type not given)
Sucrose is linked to ACMGE9_04430 [scrA] (relation type not given)
Arbutin/Salicin is linked to ACMGE9_03545 [bglF]/ACMGE9_09875 [bglF] (relation type not given)
Arbutin/Salicin/Cellobiose is linked to the complex of ascF + ACMGE9_12690 [crr] (relation type not given)
alpha,alpha-Trehalose is linked to the complex of treP + ACMGE9_12690 [crr] (relation type not given)
N-Acetylmuramate is linked to ACMGE9_12690 [crr] (relation type not given)
Lactose is linked to the complex of ACMGE9_06465 [lacE] + ACMGE9_06470 [lacF] (relation type not given)
2-O-(alpha-D-Mannosyl)-D-glycerate is linked to mngA (relation type not given)
D-Mannose -> ACMGE9_04000 [manP] (phosphorylation)
Ascorbate is linked to the complex of ACMGE9_03830 [ulaA]/ACMGE9_10045 [ulaA] + ACMGE9_03840 [ulaC]/ACMGE9_10055 [ulaC] + ACMGE9_03835 [ulaB]/ACMGE9_10050 [ulaB] (relation type not given)
Cellobiose/Chitobiose is linked to the complex of celB + ACMGE9_03970 [celA] + ACMGE9_03960 [celC] (relation type not given)

## Genes
ptsP (ACMGE9_01655): phosphoenolpyruvate--protein phosphotransferase [K08483; EC 2.7.3.9]
ACMGE9_01660: phosphocarrier protein HPr [K02784]
ACMGE9_03065: fructose PTS system EIIBC or EIIC component [K02770; EC 2.7.1.202]
pfkB (ACMGE9_03070): 1-phosphofructokinase [K00882; EC 2.7.1.56]
ACMGE9_03545: beta-glucoside PTS system EIICBA component [K02757; EC 2.7.1.-]
ascF (ACMGE9_03740): PTS cellobiose/arbutin/salicin transporter subunit IIBC [K02753; EC 2.7.1.-]
ACMGE9_03830: ascorbate PTS system EIIC component [K03475]
ACMGE9_03835: ascorbate PTS system EIIB component [K02822; EC 2.7.1.194]
ACMGE9_03840: ascorbate PTS system EIIA or EIIAB component [K02821; EC 2.7.1.194]
ACMGE9_03960: cellobiose PTS system EIIA component [K02759; EC 2.7.1.196, 2.7.1.205]
celB (ACMGE9_03965): PTS cellobiose transporter subunit IIC [K02761]
ACMGE9_03970: cellobiose PTS system EIIB component [K02760; EC 2.7.1.196, 2.7.1.205]
mngA (ACMGE9_03985): PTS 2-O-a-mannosyl-D-glycerate transporter subunit IIABC [K11200; EC 2.7.1.195]
ACMGE9_04000: mannose PTS system EIIBCA component [K25814; EC 2.7.1.191]
ACMGE9_04430: sucrose PTS system EIIBCA or EIIBC component [K02810; EC 2.7.1.211]
ACMGE9_04655: maltose PTS system EIICB or EIICBA component [K20108; EC 2.7.1.208]
ACMGE9_06465: lactose PTS system EIICB component [K02788; EC 2.7.1.207]
ACMGE9_06470: lactose PTS system EIIA component [K02786; EC 2.7.1.207]
treP (ACMGE9_06800): PTS system trehalose-specific EIIBC component [K02819; EC 2.7.1.201]
ACMGE9_09875: beta-glucoside PTS system EIICBA component [K02757; EC 2.7.1.-]
ACMGE9_10045: ascorbate PTS system EIIC component [K03475]
ACMGE9_10050: ascorbate PTS system EIIB component [K02822; EC 2.7.1.194]
ACMGE9_10055: ascorbate PTS system EIIA or EIIAB component [K02821; EC 2.7.1.194]
nagE (ACMGE9_10405): N-acetylglucosamine-specific PTS transporter subunit IIBC [K02804; EC 2.7.1.193]
ACMGE9_12690: sugar PTS system EIIA component [K02777; EC 2.7.1.-]

## Compounds on the reference map, across all species
Pyruvate; D-Glucose; Ascorbate; Phosphoenolpyruvate; Sucrose; D-Glucose 6-phosphate; D-Fructose; D-Galactose; N-Acetyl-D-glucosamine; D-Mannose; Cellobiose; Maltose; Lactose; D-Mannose 6-phosphate; D-Glucosamine; D-Glucosamine 6-phosphate; D-Fructose 1,6-bisphosphate; N-Acetyl-D-glucosamine 6-phosphate; Mannitol; D-Mannitol 1-phosphate; alpha,alpha'-Trehalose 6-phosphate; Nitrogen; D-Sorbitol; alpha,alpha-Trehalose; D-Fructose 1-phosphate; Sorbitol 6-phosphate; D-Galactose 6-phosphate; N-Acetyl-D-galactosamine; Salicin; Sorbose; Chitobiose; Galactitol; D-Glucoside; D-Galactosamine; N-Acetylmuramate; Sorbose 1-phosphate; Maltose 6'-phosphate; 2-Amino-2-deoxy-D-gluconate; 6-Phospho-beta-D-glucosyl-(1,4)-D-glucose; Lactose 6'-phosphate; Arbutin; Arbutin 6-phosphate; Salicin 6-phosphate; Galactitol 1-phosphate; N-Acetyl-D-galactosamine 6-phosphate; D-Galactosamine 6-phosphate; 2-O-(alpha-D-Mannosyl)-D-glycerate; L-Ascorbate 6-phosphate; Fructoselysine; Fructoselysine 6-phosphate; Sucrose 6-phosphate; N-Acetylmuramic acid 6-phosphate; 2-O-(6-Phospho-alpha-mannosyl)-D-glycerate; D-Glucosaminate-6-phosphate; Glucoselysine; Glucoselysine-6-phosphate; N,N'-Diacetylchitobiose 6'-phosphate

Name of this pathway: Phosphotransferase system (PTS) - Macrococcus animalis
KEGG pathway manm02060
Class: Environmental Information Processing > Membrane transport

The phosphoenolpyruvate (PEP)-dependent phosphotransferase system (PTS) is a major mechanism used by bacteria for uptake of carbohydrates, particularly hexoses, hexitols, and disaccharides, where the source of energy is from PEP. The PTS consists of two general components, enzyme I (EI) and histidine phosphocarrier protein (HPr), and of membrane-bound sugar specific permeases (enzymes II). Each enzyme II (EII) complex consists of one or two hydrophobic integral membrane domains (domains C and D) and two hydrophilic domains (domains A and B). EII complexes may exist as distinct proteins or as a single multidomain protein. The PTS catalyzes the uptake of carbohydrates and their conversion into their respective phosphoesters during transport. There are four successive phosphoryl transfers in the PTS. Initial autophosphorylation of EI, using PEP as a substrate, is followed by transfer of the phosphoryl group from EI to HPr. EIIA catalyzes the self-phosphoryl transfer from HPr after which the phosphoryl group is transferred to histidine or cysteine residues of EIIB. The sugar is transported through the membrane-bound EIIC and is phosphorylated by the appropriate sugar-specific EIIB.

## Related pathways
Fructose and mannose metabolism
